Organism: Genlisea aurea. Proteins placed by automatic annotation (unreviewed entries).

Sub-pathway: L-homoserine from L-aspartate
Step 1 of 3: aspartate kinase (EC 2.7.2.4). Genes: M569_08866 (S8CG70), M569_10444 (S8CI71)
  L-aspartate + ATP = 4-phospho-L-aspartate + ADP [RHEA:23776]
Step 3 of 3: homoserine dehydrogenase (EC 1.1.1.3). Genes: M569_16554 (S8BUI7)
  L-homoserine + NADP(+) = L-aspartate 4-semialdehyde + NADPH + H(+) [RHEA:15761]

Sub-pathway: L-methionine from L-homocysteine (MetE route)
Step 1 of 1: 5-methyltetrahydropteroyltriglutamate--homocysteine S-methyltransferase (EC 2.1.1.14). Genes: M569_06768 (S8CMR4), M569_00395 (S8EEI2)
  5-methyltetrahydropteroyltri-L-glutamate + L-homocysteine = tetrahydropteroyltri-L-glutamate + L-methionine [RHEA:21196]

Pathway: L-methionine biosynthesis via de novo pathway (amino-acid biosynthesis) in Genlisea aurea.
